MapMan bin: RNA biosynthesis > transcriptional regulation > transcription factor (GeBP)
Species: Durio zibethinus
Database: MapMan bin assignment (PLAZA 5.0)
Identifier: 15.5.28
Parent bin: RNA biosynthesis > transcriptional regulation

Genes assigned to this bin (9):
Duzib052G0757, Duzib128G1082, Duzib138G1169, Duzib177G0549, Duzib211G0314, Duzib213G0266, Duzib213G0460, Duzib248G0414, Duzib268G1429
